Organism: Pseudomonas floridensis. Proteins placed by automatic annotation (unreviewed entries).

Member: UDP-glucose 4-epimerase (EC 5.1.3.2). Genes: BZK31_17705 (A0A1X0N2X6)
  UDP-alpha-D-glucose = UDP-alpha-D-galactose [RHEA:22168]

Pathway: galactose metabolism (carbohydrate metabolism) in Pseudomonas floridensis.
